Organism: Advenella kashmirensis W13003. Proteins placed by automatic annotation (unreviewed entries).

Sub-pathway: CoA from (R)-pantothenate
Step 1 of 5: pantothenate kinase (EC 2.7.1.33). Genes: W822_10675 (V8QW59)
  (R)-pantothenate + ATP = (R)-4'-phosphopantothenate + ADP + H(+) [RHEA:16373]
Step 3 of 5: phosphopantothenoylcysteine decarboxylase (EC 4.1.1.36); phosphopantothenate--cysteine ligase (CTP) (EC 6.3.2.5). Genes: coaBC (W822_22695, V8QLR6)
  N-[(R)-4-phosphopantothenoyl]-L-cysteine + H(+) = (R)-4'-phosphopantetheine + CO2 [RHEA:16793]
  (R)-4'-phosphopantothenate + L-cysteine + CTP = N-[(R)-4-phosphopantothenoyl]-L-cysteine + CMP + diphosphate + H(+) [RHEA:19397]
Step 4 of 5: pantetheine-phosphate adenylyltransferase (EC 2.7.7.3). Genes: coaD (W822_01020, V8QWU3)
  (R)-4'-phosphopantetheine + ATP + H(+) = 3'-dephospho-CoA + diphosphate [RHEA:19801]
Step 5 of 5: dephospho-CoA kinase (EC 2.7.1.24). Genes: coaE (W822_16900, V8QQ44)
  3'-dephospho-CoA + ATP = ADP + CoA + H(+) [RHEA:18245]

Pathway: coenzyme A biosynthesis (cofactor biosynthesis) in Advenella kashmirensis W13003.
